Organism: Solanum tuberosum
Source: MapMan bin assignment (Mercator4 v7, UniTato)

Genes assigned to this bin (1):
- Soltu.DM.05G019130

MapMan bin: RNA homeostasis > mRNA degradation > Exosome RNA surveillance complex > EXO9 core complex > component *(RRP45)
Identifier: 16.1.4.1.5
Parent bin: RNA homeostasis > mRNA degradation > Exosome RNA surveillance complex > EXO9 core complex
